# Lipopolysaccharide biosynthesis - Shewanella psychropiezotolerans
KEGG pathway spsh00540
Organism: Shewanella psychropiezotolerans (Prokaryotes > Bacteria > other Gammaproteobacteria > Shewanella)
Projected from a reference pathway through KEGG orthologs, so not all of it need apply to this organism.
Only part of this genome's gene assignments is listed here.
Class: Metabolism > Glycan biosynthesis and metabolism

KDO2-lipid A biosynthesis, Raetz pathway, LpxL-LpxM type (module M00060, partly present):
1) UDP-N-acetyl-alpha-D-glucosamine => UDP-3-O-(3-hydroxytetradecanoyl)-N-acetylglucosamine. (3R)-3-Hydroxytetradecanoyl-[acyl-carrier protein] + UDP-N-acetyl-alpha-D-glucosamine <=> Acyl-carrier protein + UDP-3-O-(3-hydroxytetradecanoyl)-N-acetylglucosamine (R04567, EC 2.3.1.129). Catalysed by UDP-N-acetylglucosamine acyltransferase: lpxA (FM037_20120).
2) UDP-3-O-(3-hydroxytetradecanoyl)-N-acetylglucosamine => UDP-3-O-(3-hydroxytetradecanoyl)-D-glucosamine. UDP-3-O-(3-hydroxytetradecanoyl)-N-acetylglucosamine + H2O <=> UDP-3-O-(3-hydroxytetradecanoyl)-D-glucosamine + Acetate (R04587, EC 3.5.1.108). Catalysed by UDP-3-O-[3-hydroxymyristoyl] N-acetylglucosamine deacetylase: lpxC (FM037_26130).
3) UDP-3-O-(3-hydroxytetradecanoyl)-D-glucosamine => UDP-2,3-bis(3-hydroxytetradecanoyl)glucosamine. Reaction R04550.
4) UDP-2,3-bis(3-hydroxytetradecanoyl)glucosamine => Lipid X. UDP-2,3-bis(3-hydroxytetradecanoyl)glucosamine + H2O <=> UMP + Lipid X (R04549, EC 3.6.1.54). Catalysed by UDP-2,3-diacylglucosamine hydrolase: FM037_19065.
5) UDP-2,3-bis(3-hydroxytetradecanoyl)glucosamine + Lipid X => Lipid A disaccharide. UDP-2,3-bis(3-hydroxytetradecanoyl)glucosamine + Lipid X <=> UDP + Lipid A disaccharide (R04606, EC 2.4.1.182). Catalysed by lipid-A-disaccharide synthase: FM037_20115.
6) Lipid A disaccharide => 2,3,2'3'-Tetrakis(3-hydroxytetradecanoyl)-D-glucosaminyl-1,6-beta-D-glucosamine 1,4'-bisphosphate. ATP + Lipid A disaccharide <=> ADP + 2,3,2'3'-Tetrakis(3-hydroxytetradecanoyl)-D-glucosaminyl-1,6-beta-D-glucosamine 1,4'-bisphosphate (R04657, EC 2.7.1.130). Catalysed by tetraacyldisaccharide 4'-kinase: FM037_17865.
7) 2,3,2'3'-Tetrakis(3-hydroxytetradecanoyl)-D-glucosaminyl-1,6-beta-D-glucosamine 1,4'-bisphosphate => 3-Deoxy-D-manno-octulosonyl-lipid IV(A). 2,3,2'3'-Tetrakis(3-hydroxytetradecanoyl)-D-glucosaminyl-1,6-beta-D-glucosamine 1,4'-bisphosphate + CMP-3-deoxy-D-manno-octulosonate <=> 3-Deoxy-D-manno-octulosonyl-lipid IV(A) + CMP (R04658, EC 2.4.99.12). Catalysed by 3-deoxy-D-manno-octulosonic-acid transferase: FM037_00545.
8) 3-Deoxy-D-manno-octulosonyl-lipid IV(A) => KDO2-lipid IVA. 3-Deoxy-D-manno-octulosonyl-lipid IV(A) + CMP-3-deoxy-D-manno-octulosonate <=> KDO2-lipid IVA + CMP (R05074, EC 2.4.99.13). Catalysed by 3-deoxy-D-manno-octulosonic-acid transferase: FM037_00545.
9) KDO2-lipid IVA => Lauroyl-KDO2-lipid IV(A). Dodecanoyl-[acyl-carrier protein] + KDO2-lipid IVA <=> Lauroyl-KDO2-lipid IV(A) + Acyl-carrier protein (R05146, EC 2.3.1.241). Catalysed by Kdo2-lipid IVA lauroyltransferase/acyltransferase: lpxL (FM037_04265).
10) Lauroyl-KDO2-lipid IV(A) => KDO2-lipid A. Tetradecanoyl-[acp] + Lauroyl-KDO2-lipid IV(A) <=> KDO2-lipid A + Acyl-carrier protein (R05075, EC 2.3.1.243). Catalysed by lauroyl-Kdo2-lipid IVA myristoyltransferase: msbB (FM037_16260).

Further reactions:
1-Dephospho-KDO2-lipid A => 1-PEtN-KDO2-lipid A. Phosphatidylethanolamine + 1-Dephospho-KDO2-lipid A <=> Diacylglycerol + 1-PEtN-KDO2-lipid A (R12202, EC 2.7.8.43). Catalysed by lipid A ethanolaminephosphotransferase: FM037_15240.
3-Deoxy-D-manno-octulosonyl-lipid IV(A) => 4-O-Phospho-alpha-Kdo-(2->6)-lipid IVA. 3-Deoxy-D-manno-octulosonyl-lipid IV(A) + ATP <=> 4-O-Phospho-alpha-Kdo-(2->6)-lipid IVA + ADP (R09767, EC 2.7.1.166). Catalysed by 3-deoxy-D-manno-octulosonic acid kinase: FM037_00550.
(9Z)-Hexadec-9-enoyl-KDO2-lipid IV(A) => Palmitoleoyl-myristoyl-KDO2-lipid A. Tetradecanoyl-[acp] + (9Z)-Hexadec-9-enoyl-KDO2-lipid IV(A) <=> Palmitoleoyl-myristoyl-KDO2-lipid A + Acyl-carrier protein (R12197, EC 2.3.1.243). Catalysed by lauroyl-Kdo2-lipid IVA myristoyltransferase: msbB.
KDO2-lipid A => KDO2-lipid A 1-(2-aminoethyl diphosphate). Phosphatidylethanolamine + KDO2-lipid A <=> Diacylglycerol + KDO2-lipid A 1-(2-aminoethyl diphosphate) (R11555, EC 2.7.8.43). Catalysed by lipid A ethanolaminephosphotransferase: FM037_15240.
KDO2-lipid A 1-(2-aminoethyl diphosphate) => KDO2-lipid A 1,4'-bis(2-aminoethyl diphosphate). Phosphatidylethanolamine + KDO2-lipid A 1-(2-aminoethyl diphosphate) <=> Diacylglycerol + KDO2-lipid A 1,4'-bis(2-aminoethyl diphosphate) (R11557, EC 2.7.8.43). Catalysed by lipid A ethanolaminephosphotransferase: FM037_15240.
Octadecanoyl-[acyl-carrier protein] + H. pylori KDO2-lipid IVA <=> Stearoyl-KDO2-lipid IVA + Acyl-carrier protein (R12193, EC 2.3.1.-). Catalysed by Kdo2-lipid IVA lauroyltransferase/acyltransferase: lpxL.
3-Deoxy-D-manno-octulosonyl-lipid IV(A) + CMP-3-deoxy-D-manno-octulosonate <=> Di[3-deoxy-D-manno-octulosonyl]-lipid IV(A) + CMP (R06285, EC 2.4.99.13). Catalysed by 3-deoxy-D-manno-octulosonic-acid transferase: FM037_00545.
